Organism: Triticum turgidum
Source: MapMan bin assignment (PLAZA 5.0)

Genes assigned to this bin (2):
- TRITD5Bv1G234110
- TRITD5Av1G234570

MapMan bin: Amino acid metabolism > degradation > arginine > urease
Identifier: 4.2.1.2
Parent bin: Amino acid metabolism > degradation > arginine
